Organism: Oryza sativa Japonica Group
Source: MapMan bin assignment (MapMan store resource 541)

Genes assigned to this bin (2):
- LOC4326152 (RING-box protein 1a)
- LOC4330476 (uncharacterized LOC4330476)

MapMan bin: Protein homeostasis > ubiquitin-proteasome system > ubiquitin-fold protein conjugation > RUB/NEDD8 conjugation (neddylation) > RUB ligase E3 activities > RUB ligase E3 protein (RBX1)
Identifier: 19.2.2.3.4.1
Parent bin: Protein homeostasis > ubiquitin-proteasome system > ubiquitin-fold protein conjugation > RUB/NEDD8 conjugation (neddylation) > RUB ligase E3 activities
